A KEGG organism pathway
Organism: Draconibacterium halophilum (Prokaryotes > Bacteria > Bacteroidota > Draconibacterium)
Derived from the reference map by orthology, which does not show that the pathway is active here.
Only part of this genome's gene assignments is listed here.

## Reactions
Acetyl-CoA <=> Acetyl phosphate. Acetyl-CoA + Orthophosphate <=> CoA + Acetyl phosphate (R00230, EC 2.3.1.8). Catalysed by phosphate acetyltransferase: pta (G0Q07_06080).
L-Alanine <=> Pyruvate. L-Alanine + NAD+ + H2O <=> Pyruvate + Ammonia + NADH + H+ (R00396, EC 1.4.1.1). Catalysed by alanine dehydrogenase: G0Q07_00445, ald (G0Q07_03890).

The pathway described above: Taurine and hypotaurine metabolism - Draconibacterium halophilum
KEGG pathway drc00430
Class: Metabolism > Metabolism of other amino acids

## Modules complete in this genome
Phosphate acetyltransferase-acetate kinase pathway, acetyl-CoA => acetate (M00579)
